Glycosaminoglycan degradation - Manihot esculenta (cassava)
KEGG pathway mesc00531
Organism: Manihot esculenta (cassava) (Eukaryotes > Plants > Eudicots > Spurge family)
Derived from the reference map by orthology, which does not show that the pathway is active here.
Class: Metabolism > Glycan biosynthesis and metabolism

## Keratan sulfate degradation (module M00079, partly present)
1. Keratan sulfate => (Gal)2 (GlcNAc)2 (S)3. Reaction R07805. No gene is listed for this step.
2. (Gal)2 (GlcNAc)2 (S)3 => (Gal)2 (GlcNAc)2 (S)2. Reaction R07806. No gene is listed for this step.
3. (Gal)2 (GlcNAc)2 (S)2 => (Gal)1 (GlcNAc)2 (S)2. G01977 + H2O <=> G13073 + D-Galactose (R07807, EC 3.2.1.23). Catalysed by beta-galactosidase: 110625516.
4. (Gal)1 (GlcNAc)2 (S)2 => (Gal)1 (GlcNAc)2 (S)1. Reaction R07808. No gene is listed for this step.
5. (Gal)1 (GlcNAc)2 (S)1 => (Gal)1 (GlcNAc)1 (S)1. G13074 + H2O <=> G01391 + N-Acetyl-D-glucosamine (R07809, EC 3.2.1.52). Catalysed by hexosaminidase: 110624535, 110623660, 110628351, 110624779.
  Alternative to steps 4-5: (Gal)1 (GlcNAc)2 (S)2 => (Gal)1 (GlcNAc)1 (S)1. G13073 + H2O <=> G01391 + N-Acetyl-D-glucosamine 6-sulfate (R07810, EC 3.2.1.52). Catalysed by hexosaminidase: 110624535, 110623660, 110628351, 110624779.

## Further reactions
  Heparan sulfate <=> (GlcA)2 (GlcN)1 (GlcNAc)1 (LIdoA)1 (S)4. Heparan sulfate + H2O <=> Heparan sulfate + G13034 (R07811, EC 3.2.1.166). Catalysed by heparanase: 110599811, 110610876, 110619421, 110616739, 110631248, 110617506.
  (GlcA)2 (GlcN)1 (GlcNAc)1 (S)2 => (GlcA)2 (GlcNAc)2 (S)2. Acetyl-CoA + G13037 <=> CoA + G13038 (R07815, EC 2.3.1.78). Catalysed by heparan-alpha-glucosaminide N-acetyltransferase: 110620198, 110623202, 110620743, 110627199, 110614443.
  (GlcA)2 (GlcNAc)2 (S)2 => (GlcA)2 (GlcNAc)1 (S)2. G13038 + H2O <=> G13039 + N-Acetyl-D-glucosamine (R07816, EC 3.2.1.50). Catalysed by alpha-N-acetylglucosaminidase: 110630861, 110624057.
